Target: Pdha1
Organism: Mus musculus (translated from human by orthology)
Identifier: P35486
Protein name: Pyruvate dehydrogenase E1 component subunit alpha, somatic form, mitochondrial

Regulation collected from pathway and interaction resources:
- Pdk1 ([Pyruvate dehydrogenase (acetyl-transferring)] kinase isozyme 1, mitochondrial) inhibits Pdha1 [HINT, HPRD, HPRD-phos, KEGG, PhosphoPoint, PhosphoSite, SIGNOR, iPTMnet, phosphoELM; PMID 22195962, 24486017, 7782287, 11485553, 11486000, 12676647, 15302935, 18088087, 18212344, 18691976, 18767875, 19415658, 20058876, 20068231, 20166139, 16436377, 17081983, 17474719, 7273851, 82003483]
- Pdk4 ([Pyruvate dehydrogenase (acetyl-transferring)] kinase isozyme 4, mitochondrial) inhibits Pdha1 [HPRD, HPRD-phos, PhosphoPoint, PhosphoSite, SIGNOR, dbPTM, iPTMnet, phosphoELM; PMID 11485553, 11486000, 12676647, 18212344, 18691976, 18767875, 19415658, 20166139, 15302935, 16436377, 17081983, 17474719, 7273851, 82003483, 7782287, 17487921, 18088087, 18220336, 19081061, 19690332]
- Pdk3 ([Pyruvate dehydrogenase (acetyl-transferring)] kinase isozyme 3, mitochondrial) inhibits Pdha1 [HPRD, HPRD-phos, PhosphoNetworks, PhosphoPoint, PhosphoSite, SIGNOR, iPTMnet, phosphoELM; PMID 11485553, 11486000, 12676647, 15302935, 18088087, 18212344, 18691976, 18767875, 19415658, 20058876, 20068231, 20166139, 16436377, 17081983, 17474719, 7273851, 82003483]
- Pdpk1 (3-phosphoinositide-dependent protein kinase 1) acts on Pdha1 [PhosphoSite, REACH, Sparser, iPTMnet; PMID 11485553, 11486000, 12676647, 15302935, 16436377, 17081983, 82003483, 28122247, 28617852, 29339519, 30697423, 31040213, 32560271, 32993545, 23376776, 32105074]
- Pdk2 ([Pyruvate dehydrogenase (acetyl-transferring)] kinase isozyme 2, mitochondrial) inhibits Pdha1 [HPRD, HPRD-phos, KEGG, PhosphoPoint, PhosphoSite, SIGNOR, iPTMnet, phosphoELM; PMID 11485553, 11486000, 12676647, 18212344, 18691976, 18767875, 19415658, 20166139, 15302935, 16436377, 17081983, 17474719, 7273851, 82003483, 7782287]
- Pdp1 ([Pyruvate dehydrogenase [acetyl-transferring]]-phosphatase 1, mitochondrial) activates Pdha1 [DEPOD, HINT, HPRD, SIGNOR; PMID 14644048, 16436377, 16545080, 7782287, 24486017, 20208177]
- Pdp2 ([Pyruvate dehydrogenase [acetyl-transferring]]-phosphatase 2, mitochondrial) activates Pdha1 [DEPOD, SIGNOR; PMID 14644048, 16436377, 20208177]
- Prkaa1 (5'-AMP-activated protein kinase catalytic subunit alpha-1) activates Pdha1 [PhosphoSite, SIGNOR; PMID 21680880, 33022274]
- Prkab1 (5'-AMP-activated protein kinase subunit beta-1) acts on Pdha1 [PhosphoSite, SPIKE; PMID 17145710, 17353931]
- Prkca acts on Pdha1 [PhosphoSite; PMID 8702975, 9855018]
- Acat1 (Acetyl-CoA acetyltransferase, mitochondrial) inhibits Pdha1 [SIGNOR; PMID 34289383]
- Prkaa2 (5'-AMP-activated protein kinase catalytic subunit alpha-2) activates Pdha1 [PhosphoSite, SIGNOR; PMID 33022274]
- Sirt3 (NAD-dependent protein deacetylase sirtuin-3) inhibits Pdha1 [SIGNOR; PMID 25152236]
- Src (Proto-oncogene tyrosine-protein kinase Src) inhibits Pdha1 [PhosphoSite, REACH, SIGNOR, Sparser; PMID 26848621]
- Signalling regulators without a cited paper, each acts on Pdha1: Abl1, Fgfr1, Flt3, Jak2, Prkag2 [PhosphoSite]
- Fos (Protein c-Fos) induces transcription of Pdha1 [PAZAR, RegNetwork, TRED, TRRUST, DoRothEA confidence A; PMID 8476854]
- Jun (Transcription factor Jun) induces transcription of Pdha1 [RegNetwork, TRED, TRRUST, DoRothEA confidence A; PMID 8476854]
- Myc (Myc proto-oncogene protein) induces transcription of Pdha1 [DoRothEA-A, HTRI, HTRIdb, RegNetwork, TRED, DoRothEA confidence A; PMID 12695333]
- Sp1 induces transcription of Pdha1 [RegNetwork, TRED, TRRUST, DoRothEA confidence A; PMID 8476854]
- Transcription factors without a cited paper, each regulates transcription of Pdha1: Ppara [ARACNe-GTEx, HOCOMOCO, RegNetwork, TRED, DoRothEA confidence B]
- Dephosphorylation at Ser232 by Pdp1 [DEPOD, SIGNOR; PMID 14644048, 16436377, 16545080, 7782287]; Pdp2 [DEPOD; PMID 14644048, 16436377]
- Phosphorylation at Ser232 by Pdk1 [HPRD, KEA, PhosphoSite, SIGNOR; PMID 15302935, 18088087, 18212344, 18691976, 18767875, 19415658, 20058876, 20068231, 20166139, 11486000, 12676647, 17081983, 82003483, 11485553, 7782287]; Pdk3 [HPRD, KEA, SIGNOR; PMID 15302935, 18088087, 18212344, 18691976, 18767875, 19415658, 20058876, 20068231, 20166139, 11486000, 12676647, 17081983, 82003483, 11485553]; Pdk4 [PhosphoSite, SIGNOR, dbPTM; PMID 11485553, 15302935, 17081983, 18088087, 18220336, 18691976, 19081061]; Pdpk1 [KEA, PhosphoSite, Sparser; PMID 11486000, 12676647, 15302935, 17081983, 82003483, 32105074]; Pdk2 [PhosphoSite, SIGNOR; PMID 11485553, 7782287]; Pdp1 [SIGNOR; PMID 7782287]
- Phosphorylation at Tyr289 by Src [PhosphoSite, REACH, SIGNOR, Sparser; PMID 26848621]
- Dephosphorylation at Ser293 by Pdp1 [DEPOD, SIGNOR; PMID 14644048, 16436377, 16545080, 7782287]; Pdp2 [DEPOD; PMID 14644048, 16436377]
- Phosphorylation at Ser293 by Pdk4 [HPRD, KEA, PhosphoSite, SIGNOR, dbPTM, phosphoELM; PMID 11485553, 11486000, 12676647, 18212344, 18691976, 18767875, 19415658, 20166139, 15302935, 16436377, 17081983, 17474719, 7273851, 82003483, 7782287, 17487921, 18088087, 18220336, 19081061, 19690332]; Pdk2 [HPRD, KEA, PhosphoSite, SIGNOR, phosphoELM; PMID 11485553, 11486000, 12676647, 18212344, 18691976, 18767875, 19415658, 20166139, 15302935, 16436377, 17081983, 17474719, 7273851, 82003483, 7782287]; Pdk1 [HPRD, KEA, PhosphoSite, SIGNOR, phosphoELM; PMID 11485553, 11486000, 12676647, 18212344, 18691976, 18767875, 19415658, 20166139, 15302935, 16436377, 17081983, 17474719, 7273851, 82003483]; Pdk3 [HPRD, KEA, PhosphoNetworks, PhosphoSite, SIGNOR, phosphoELM; PMID 11485553, 11486000, 12676647, 18212344, 18691976, 18767875, 19415658, 20166139, 15302935, 16436377, 17081983, 17474719, 7273851, 82003483]; Pdpk1 [KEA, PhosphoSite, REACH, Sparser; PMID 11485553, 11486000, 12676647, 15302935, 16436377, 17081983, 82003483, 23376776, 32105074]; Pdp1 [SIGNOR; PMID 7782287]
- Phosphorylation at Ser295 by Prkaa2 [PhosphoSite, SIGNOR; PMID 33022274]; Prkaa1 [PhosphoSite, SIGNOR; PMID 33022274]; Prkag2 [PhosphoSite, SIGNOR; PMID 33022274]; Prkag1 [PhosphoSite, SIGNOR; PMID 33022274]; Prkag3 [PhosphoSite, SIGNOR; PMID 33022274]; Prkab1 [PhosphoSite, SIGNOR; PMID 33022274]; Prkab2 [PhosphoSite, SIGNOR; PMID 33022274]
- Dephosphorylation at Ser300 by Pdp1 [DEPOD, SIGNOR; PMID 14644048, 16436377, 16545080, 7782287]; Pdp2 [DEPOD; PMID 14644048, 16436377]
- Phosphorylation at Ser300 by Pdk4 [HPRD, KEA, PhosphoSite, SIGNOR, dbPTM, phosphoELM; PMID 11485553, 11486000, 12676647, 18212344, 18691976, 18767875, 19415658, 20166139, 15302935, 16436377, 17081983, 17474719, 7273851, 82003483, 7782287, 17487921, 18088087, 18220336, 19081061, 19690332]; Pdk2 [HPRD, KEA, PhosphoSite, SIGNOR, phosphoELM; PMID 11485553, 11486000, 12676647, 18212344, 18691976, 18767875, 19415658, 20166139, 15302935, 16436377, 17081983, 17474719, 7273851, 82003483, 7782287]; Pdk1 [HPRD, KEA, PhosphoSite, SIGNOR, phosphoELM; PMID 11485553, 11486000, 12676647, 18212344, 18691976, 18767875, 19415658, 20166139, 15302935, 16436377, 17081983, 17474719, 7273851, 82003483]; Pdk3 [HPRD, KEA, PhosphoNetworks, PhosphoSite, SIGNOR, phosphoELM; PMID 11485553, 11486000, 12676647, 18212344, 18691976, 18767875, 19415658, 20166139, 15302935, 16436377, 17081983, 17474719, 7273851, 82003483]; Pdpk1 [KEA, PhosphoSite, Sparser; PMID 11485553, 11486000, 12676647, 15302935, 16436377, 17081983, 82003483, 32105074]; Pdp1 [SIGNOR; PMID 7782287]
- Phosphorylation at Tyr301 by Prkca [KEA; PMID 8702975, 9855018]; Abl1 [PhosphoSite]; Jak2 [PhosphoSite]; Fgfr1 [PhosphoSite]; Flt3 [PhosphoSite]
- Phosphorylation at Ser314 by Prkaa2 [PhosphoSite, SIGNOR; PMID 33022274]; Prkaa1 [PhosphoSite, SIGNOR; PMID 33022274]; Prkag2 [PhosphoSite, SIGNOR; PMID 33022274]; Prkag1 [PhosphoSite, SIGNOR; PMID 33022274]; Prkag3 [PhosphoSite, SIGNOR; PMID 33022274]; Prkab1 [PhosphoSite, SIGNOR; PMID 33022274]; Prkab2 [PhosphoSite, SIGNOR; PMID 33022274]
- Deacetylation at Lys321 by Sirt3 [SIGNOR; PMID 25152236]
- Phosphorylation at Ser331 by Pdk1 [HPRD, PhosphoSite, phosphoELM]; Pdk2 [HPRD, PhosphoSite, phosphoELM]; Pdk3 [HPRD, PhosphoSite, phosphoELM]; Pdk4 [HPRD, PhosphoSite, phosphoELM]
- Binding partners, no direction known: Dlat [HPRD, SPIKE; PMID 14638692, 16189514]; Eif6 [HPRD, SPIKE; PMID 16169070]; Pdha1 [HINT, HPRD; PMID 12651851, 17474719, 19081061, 2377599, 29970614]; Pdhb [DIP, HINT, HPRD, IntAct, Lit-BM-17, SPIKE, Wang; PMID 19081061, 12651851, 17474719, 29970614, 33961781, 7864652, 26186194, 16189514]